MapMan bin: Lipid metabolism > glycerolipid biosynthesis > phosphatidylethanolamine > CDP-ethanolamine pathway > serine decarboxylase
Species: Gossypium hirsutum
Database: MapMan bin assignment (PLAZA 5.0)
Identifier: 5.2.4.1.1
Parent bin: Lipid metabolism > glycerolipid biosynthesis > phosphatidylethanolamine > CDP-ethanolamine pathway

Genes assigned to this bin (4):
Gohir.A01G197700 Gohir.A05G242800 Gohir.D01G187900 Gohir.D05G244300
